Pinene, camphor and geraniol degradation - Erythrobacter neustonensis
KEGG pathway pns00907
Organism: Erythrobacter neustonensis (Prokaryotes > Bacteria > Alphaproteobacteria > Erythrobacter)
Genes are placed on KEGG's reference pathway by orthology. The organism may not use every step.
Class: Metabolism > Metabolism of terpenoids and polyketides

## Reactions
  7-Methyl-3-oxo-6-octenoyl-CoA => 5-Methylhex-4-enoyl-CoA. 7-Methyl-3-oxo-6-octenoyl-CoA + CoA <=> 5-Methylhex-4-enoyl-CoA + Acetyl-CoA (R08091, EC 2.3.1.16). Catalysed by acetyl-CoA acyltransferase: A9D12_05340, A9D12_08575.
  (2E)-5-Methylhexa-2,4-dienoyl-CoA => 3-Hydroxy-5-methylhex-4-enoyl-CoA. (2E)-5-Methylhexa-2,4-dienoyl-CoA + H2O <=> 3-Hydroxy-5-methylhex-4-enoyl-CoA (R08093, EC 4.2.1.17). Catalysed by enoyl-CoA hydratase: A9D12_02895.
  5-Methyl-3-oxo-4-hexenoyl-CoA => 3-Methylcrotonyl-CoA. 5-Methyl-3-oxo-4-hexenoyl-CoA + CoA <=> 3-Methylcrotonyl-CoA + Acetyl-CoA (R08095, EC 2.3.1.16). Catalysed by acetyl-CoA acyltransferase: A9D12_05340, A9D12_08575.
  cis-2-Methyl-5-isopropylhexa-2,5-dienoyl-CoA => 3-Hydroxy-2,6-dimethyl-5-methylene-heptanoyl-CoA. cis-2-Methyl-5-isopropylhexa-2,5-dienoyl-CoA + H2O <=> 3-Hydroxy-2,6-dimethyl-5-methylene-heptanoyl-CoA (R06411, EC 4.2.1.17). Catalysed by enoyl-CoA hydratase: A9D12_02895.
  trans-2-Methyl-5-isopropylhexa-2,5-dienoyl-CoA => 3-Hydroxy-2,6-dimethyl-5-methylene-heptanoyl-CoA. trans-2-Methyl-5-isopropylhexa-2,5-dienoyl-CoA + H2O <=> 3-Hydroxy-2,6-dimethyl-5-methylene-heptanoyl-CoA (R06412, EC 4.2.1.17). Catalysed by enoyl-CoA hydratase: A9D12_02895.
